Gluconeogenesis in Komagataella phaffii GS115

Class: Carbohydrate biosynthesis. Proteins placed by automatic annotation (unreviewed entries).

Member: triose-phosphate isomerase (EC 5.3.1.1). Genes: PAS_chr3_0951 (C4R626)
  D-glyceraldehyde 3-phosphate = dihydroxyacetone phosphate [RHEA:18585]
Member: phosphoenolpyruvate carboxykinase (ATP) (EC 4.1.1.49). Genes: PAS_FragB_0061 (C4QZB8)
  oxaloacetate + ATP = phosphoenolpyruvate + ADP + CO2 [RHEA:18617]
Member: pyruvate carboxylase (EC 6.4.1.1). Genes: PAS_chr2-2_0024 (C4R339)
  hydrogencarbonate + pyruvate + ATP = oxaloacetate + ADP + phosphate + H(+) [RHEA:20844]
